Menaquinone biosynthesis in Candidatus Atelocyanobacterium thalassa isolate ALOHA

Genome GCF_000025125.1 (Cyanobacteriota); 9 of 12 orthologous groups present.

- MenF, Isochorismate synthase (COG1169; EC 5.4.4.2): UCYN_RS02450 (WP_012953918.1, 483 aa)
- MenD, 2-succinyl-5-enolpyruvyl-6-hydroxy-3-cyclohexene-1-carboxylate synthase (COG1165; EC 2.2.1.9): UCYN_RS00600 (WP_041487803.1, 585 aa)
- MenH, 2-succinyl-6-hydroxy-2,4-cyclohexadiene-1-carboxylate synthase (COG0596; EC 4.2.99.20): UCYN_RS01295 (WP_012953687.1, 291 aa)
- MenE/FadK, O-succinylbenzoic acid-CoA ligase (COG0318; EC 6.2.1.26): UCYN_RS05895 (WP_012954604.1, 334 aa)
- MenB, 1,4-dihydroxy-2-naphthoyl-CoA synthase (COG0447; EC 4.1.3.36): UCYN_RS02695 (WP_012953962.1, 277 aa)
- FadM, 1,4-dihydroxy-2-naphthoyl-CoA hydrolase (COG0824; EC 3.1.2.28): UCYN_RS03370 (WP_012954096.1, 139 aa)
- MenA, 1,4-dihydroxy-2-naphthoate polyprenyltransferase (COG1575; EC 2.5.1.74): UCYN_RS02445 (WP_012953917.1, 304 aa)
- Add, 6-amino-6-deoxyfutalosine deaminase (COG1816; EC 3.5.4.40): UCYN_RS04260 (WP_012954276.1, 343 aa)
- MtnN, Futalosine hydrolase (COG0775; EC 3.2.2.26): UCYN_RS00905 (WP_012953610.1, 237 aa)
Not found in this genome: MenC (COG1441), MqnA (COG1427), MqnD (COG2107)
